Tyrosine metabolism - Lysobacter sp. TY2-98
KEGG pathway lyt00350
Organism: Lysobacter sp. TY2-98 (Prokaryotes > Bacteria > other Gammaproteobacteria > Lysobacter)
Genes are placed on KEGG's reference pathway by orthology. The organism may not use every step.
Class: Metabolism > Amino acid metabolism

Tyrosine degradation, tyrosine => homogentisate (module M00044, partly present)
(1) L-Tyrosine <=> 3-(4-Hydroxyphenyl)pyruvate. L-Tyrosine + 2-Oxoglutarate <=> 3-(4-Hydroxyphenyl)pyruvate + L-Glutamate (R00734, EC 2.6.1.1, 2.6.1.9). Catalysed by aspartate aminotransferase: DWG18_09665; histidinol-phosphate aminotransferase: DWG18_04840, DWG18_08015.
(2) 3-(4-Hydroxyphenyl)pyruvate => Homogentisate. 3-(4-Hydroxyphenyl)pyruvate + Oxygen <=> Homogentisate + CO2 (R02521, EC 1.13.11.27). Catalysed by 4-hydroxyphenylpyruvate dioxygenase: hppD (DWG18_00130).
(3) Homogentisate => 4-Maleylacetoacetate. Homogentisate + Oxygen <=> 4-Maleylacetoacetate (R02519, EC 1.13.11.5). Catalysed by homogentisate 1,2-dioxygenase: DWG18_00135.
(4) 4-Maleylacetoacetate <=> 4-Fumarylacetoacetate (R03181, EC 5.2.1.2). Catalysed by maleylacetoacetate isomerase: maiA (DWG18_00305).
(5) 4-Fumarylacetoacetate => Acetoacetate + Fumarate. Acetoacetate + Fumarate <=> 4-Fumarylacetoacetate + H2O (R01364, EC 3.7.1.2). Catalysed by fumarylacetoacetate (FAA) hydrolase: DWG18_00300.

Further reactions
3-Fumarylpyruvate => Pyruvate + Fumarate. 3-Fumarylpyruvate + H2O <=> Fumarate + Pyruvate (R01085, EC 3.7.1.20). Catalysed by fumarylpyruvate hydrolase: DWG18_02690.
3,4-Dihydroxyphenylethyleneglycol <=> 3,4-Dihydroxymandelaldehyde. 3,4-Dihydroxyphenylethyleneglycol + NAD+ <=> 3,4-Dihydroxymandelaldehyde + NADH + H+ (R04880, EC 1.1.1.1). Catalysed by S-(hydroxymethyl)glutathione dehydrogenase / alcohol dehydrogenase: DWG18_13810.
